Nucleotide metabolism > pyrimidines > de novo biosynthesis > carbamoyl phosphate synthetase heterodimer > small subunit CarA
Lotus japonicus, MapMan bin assignment (MapMan store resource 543)

Identifier: 6.2.1.1.2
Parent bin: Nucleotide metabolism > pyrimidines > de novo biosynthesis > carbamoyl phosphate synthetase heterodimer

Genes assigned to this bin (1):
- lotjagi1g1v0315900
